7-cyano-7-deazaguanine biosynthesis in Marinicauda pacifica

Class: Purine metabolism. Proteins placed by automatic annotation (unreviewed entries).

Member: 6-carboxytetrahydropterin synthase (EC 4.1.2.50). Genes: E5162_01380 (A0A4V3RZE4)
  7,8-dihydroneopterin 3'-triphosphate + H2O = 6-carboxy-5,6,7,8-tetrahydropterin + triphosphate + acetaldehyde + 2 H(+) [RHEA:27966]
Member: 7-carboxy-7-deazaguanine synthase (EC 4.3.99.3). Genes: queE (E5162_08880, A0A4S2HB95)
  6-carboxy-5,6,7,8-tetrahydropterin + H(+) = 7-carboxy-7-carbaguanine + NH4(+) [RHEA:27974]
Member: 7-cyano-7-deazaguanine synthase (EC 6.3.4.20). Genes: queC (E5162_08885, A0A4S2HB57)
  7-carboxy-7-carbaguanine + NH4(+) + 2 ATP = 7-cyano-7-carbaguanine + 2 AMP + 2 diphosphate + 2 H(+) [RHEA:27982]
